Glycerolipid metabolism - Hymenobacter aerilatus
KEGG pathway haei00561
Organism: Hymenobacter aerilatus (Prokaryotes > Bacteria > Bacteroidota > Hymenobacter)
Projected from a reference pathway through KEGG orthologs, so not all of it need apply to this organism.
Class: Metabolism > Lipid metabolism

## Reactions
1-Acyl-sn-glycerol 3-phosphate => Phosphatidate. Phosphatidate + CoA <=> 1-Acyl-sn-glycerol 3-phosphate + Acyl-CoA (R02241, EC 2.3.1.51). Catalysed by 1-acyl-sn-glycerol-3-phosphate acyltransferase: MUN82_01010.
Glycerol => sn-Glycerol 3-phosphate. ATP + Glycerol <=> ADP + sn-Glycerol 3-phosphate (R00847, EC 2.7.1.30). Catalysed by glycerol kinase: glpK (MUN82_08015).
Acyl phosphate + sn-Glycerol 3-phosphate => 1-Acyl-sn-glycerol 3-phosphate. Acyl phosphate + sn-Glycerol 3-phosphate <=> 1-Acyl-sn-glycerol 3-phosphate + Orthophosphate (R12241, EC 2.3.1.275). Catalysed by acyl phosphate:glycerol-3-phosphate acyltransferase: plsY (MUN82_15315).
1,2-Diacyl-sn-glycerol => 3-D-Glucosyl-1,2-diacylglycerol. UDP-glucose + 1,2-Diacyl-sn-glycerol <=> UDP + 3-D-Glucosyl-1,2-diacylglycerol (R02689, EC 2.4.1.336). Catalysed by 1,2-diacylglycerol 3-beta-glucosyltransferase: MUN82_14590, MUN82_03730.
Glycerol <=> D-Glyceraldehyde. Glycerol + NADP+ <=> D-Glyceraldehyde + NADPH + H+ (R01041, EC 1.1.1.2). Catalysed by alcohol dehydrogenase (NADP+): MUN82_14405.
Acyl-[acyl-carrier protein] => Acyl phosphate. Acyl-[acyl-carrier protein] + Orthophosphate <=> Acyl phosphate + Acyl-carrier protein (R12240, EC 2.3.1.274). Catalysed by phosphate acyltransferase: plsX (MUN82_09620).
